# Piscirickettsia salmonis CGR02

Carbohydrate-active enzymes of this genome, by CAZy family (locus or protein name [GenBank protein]).
Taxonomy ID: 1238
Lineage: cellular organisms; Bacteria; Pseudomonadati; Pseudomonadota; Gammaproteobacteria; Thiotrichales; Piscirickettsiaceae; Piscirickettsia
Glycoside Hydrolases (GH) in 13 proteins; GlycosylTransferases (GT) in 21 proteins; Carbohydrate Esterases (CE) in 3 proteins; Carbohydrate-Binding Modules (CBM) in 2 proteins

GH3
  AWJ11_15660 [AMA43647.1]
  AWJ11_05545 [AMA41898.1]
GH17
  AWJ11_09900 [AMA42641.1]
GH23
  AWJ11_08370 [AMA42383.1]
GH23+CBM50+CBM50+CBM50+CBM50+CBM50
  AWJ11_07525 [AMA42234.1]
GH32
  AWJ11_04870 (fragment) [AMA41783.1]
  AWJ11_04865 (fragment) [AMA41782.1]
GH73
  AWJ11_09585 [AMA42586.1]
GH103
  AWJ11_13875 [AMA43336.1]
GHnc
  AWJ11_05900 [AMA41961.1]
  AWJ11_09225 [AMA42522.1]
  AWJ11_09960 [AMA42651.1]
  AWJ11_11985 [AMA43005.1]
GT2
  AWJ11_11825 [AMA42977.1]
  AWJ11_12495 [AMA43099.1]
  AWJ11_15350 [AMA43593.1]
  AWJ11_11830 [AMA43830.1]
  AWJ11_00545 [AMA41054.1]
GT4
  AWJ11_00555 [AMA41056.1]
  AWJ11_02205 [AMA41338.1]
  AWJ11_00560 [AMA41057.1]
GT9
  AWJ11_11840 (fragment) [AMA43829.1]
  AWJ11_11835 [AMA42978.1]
GT19
  AWJ11_03715 [AMA41599.1]
GT28
  AWJ11_15810 (MurG) [AMA43874.1]
GT30
  AWJ11_11815 [AMA42975.1]
GT41
  AWJ11_10150 [AMA42685.1]
  AWJ11_05650 [AMA41917.1]
GT51
  AWJ11_15200 [AMA43569.1]
  AWJ11_14515 [AMA43451.1]
GT83
  AWJ11_12510 [AMA43101.1]
GT119
  AWJ11_15815 [AMA43673.1]
  AWJ11_13880 [AMA43850.1]
GTnc
  AWJ11_02245 [AMA41346.1]
CE4
  AWJ11_13820 (fragment) [AMA43326.1]
  AWJ11_13825 (fragment) [AMA43327.1]
CE11
  AWJ11_15780 [AMA43668.1]
CBM50
  AWJ11_06665 [AMA42085.1]